Organism: Nitrosovibrio tenuis. Proteins placed by automatic annotation (unreviewed entries).

Sub-pathway: glutaryl-CoA from L-lysine
Step 6 of 6: dihydrolipoyllysine-residue succinyltransferase (EC 2.3.1.61). Genes: SAMN05216387_103139 (A0A1H7K829)
  N(6)-[(R)-dihydrolipoyl]-L-lysyl-[protein] + succinyl-CoA = N(6)-[(R)-S(8)-succinyldihydrolipoyl]-L-lysyl-[protein] + CoA [RHEA:15213]

Pathway: L-lysine degradation via saccharopine pathway (amino-acid degradation) in Nitrosovibrio tenuis.
